Nicotinate and nicotinamide metabolism in unclassified Oscillibacter (metagenomic species pangenome msp_0841)
Subsystem of Gut microbiome atlas model msp_0841, a genome-scale metabolic model of unclassified Oscillibacter (metagenomic species pangenome msp_0841). It holds 15 reactions.
The model file names no subsystems; reactions are grouped by the subsystem or pathway that their identifiers have in BiGG, VMH, KEGG or MetaCyc, so a group may be only a fragment of its pathway.

1. ATP:NAD+ 2'-phosphotransferase (rxn00077), EC 2.7.1.23
   ATP + NAD → NADP + ADP  (cytosol)

2. ATP:nicotinamide-nucleotide adenylyltransferase (rxn00105), EC 2.7.7.1, 2.7.7.18
   ATP + Nicotinamide ribonucleotide ⇌ NAD + PPi  (cytosol)

3. L-aspartate oxidase (rxn00338), EC 1.4.3.16
   O2 + L-Aspartate → H2O2 + H+ + Iminoaspartate  (cytosol)

4. nicotinate:NADP+ 6-oxidoreductase (hydroxylating) (rxn01261), EC 1.17.1.5
   NADPH + H+ + 6-Hydroxynicotinate → H2O + NADP + Niacin  (cytosol)

5. Nicotinate D-ribonucleotide:pyrophosphate phosphoribosyltransferase (rxn01265), EC 2.4.2.11
   PPi + Nicotinate ribonucleotide ⇌ H+ + PRPP + Niacin  (cytosol)

6. Nicotinate-nucleotide:pyrophosphate phosphoribosyltransferase (rxn02402), EC 2.4.2.19
   CO2 + PPi + Nicotinate ribonucleotide ⇌ 2 H+ + PRPP + Quinolinate  (cytosol)

7. Nicotinate D-ribonucleoside:orthophosphate ribosyltransferase (rxn01647), EC 2.4.2.1
   Phosphate + Nicotinate D-ribonucleoside ⇌ Niacin + Ribose 1-phosphate  (cytosol)

8. N-Ribosylnicotinamide:orthophosphate ribosyltransferase (rxn01646), EC 2.4.2.1
   Phosphate + N-Ribosylnicotinamide ⇌ Nicotinamide + Ribose 1-phosphate  (cytosol)

9. Nicotinamide amidohydrolase (rxn00938), EC 3.5.1.19
   H2O + Nicotinamide → NH3 + Niacin  (cytosol)

10. Nicotinamide-D-ribonucleotide amidohydrolase (rxn01669), EC 3.5.1.42
   H2O + Nicotinamide ribonucleotide → NH3 + Nicotinate ribonucleotide  (cytosol)

11. ATP:nicotinamide-nucleotide adenylyltransferase (rxn02155), EC 2.7.7.1, 2.7.7.18
   ATP + Nicotinate ribonucleotide ⇌ PPi + Deamido-NAD  (cytosol)

12. Deamino-NAD+:ammonia ligase (AMP-forming) (rxn00138), EC 6.3.1.5
   ATP + NH3 + Deamido-NAD → NAD + PPi + AMP  (cytosol)

13. Deamido-NAD+:L-glutamine amido-ligase (AMP-forming) (rxn00190), EC 6.3.5.1
   H2O + ATP + L-Glutamine + Deamido-NAD → NAD + PPi + AMP + L-Glutamate  (cytosol)

14. Nicotinate D-ribonucleotide phosphohydrolase (rxn02400), EC 3.1.3.5
   H2O + Nicotinate ribonucleotide → Phosphate + H+ + Nicotinate D-ribonucleoside  (cytosol)

15. Nicotinamide ribonucleotide phosphohydrolase (rxn01670), EC 3.1.3.5
   H2O + Nicotinamide ribonucleotide → Phosphate + H+ + N-Ribosylnicotinamide  (cytosol)